glutamate removal from folates

Organism: Camellia sinensis
Source: TeaCyc enzyme list, placed on PMN pathways by enzyme name (computationally predicted pathway/genome database)

Reactions in order:
1. a tetrahydrofolate + n-1 H2O => 5,6,7,8-tetrahydrofolate + n-1 L-glutamate (EC 3.4.19.9; RXN-3741)
   enzyme: Folatepolyglutamate(n), encoded by CSS0012460

Genes (1): CSS0012460

Identifier: PWY-2161B
Pathway class: Folate Biosynthesis
Evidence in the reference record: computational

Summary (from the reference record of this pathway):
General Background Folates are required in a variety of reactions (known as one-carbon metabolism) in both bacterial and mammalian tissues, where they act as carriers of one-carbon units in various oxidation states. These one-carbon units are utilized in the biosynthesis of various cellular components, including glycine, methionine, formylmethionine, thymidylate, pantothenate and purine nucleotides. During folate biosynthesis the enzyme EC 6.3.2.12, dihydrofolate synthase, adds an L-glutamate residue to 7,8-dihydropteroate, resulting in 7,8-dihydrofolate monoglutamate, also known as H2PteGlu1. This molecule in turn is reduced by dihydrofolate reductase to tetrahydropteroyl mono-L-glutamate (tetrahydrofolate, H4PteGlu1, or THF) (see superpathway of tetrahydrofolate biosynthesis and salvage). THF can then be converted to several other folate molecules [PMID 11501996] (see folate transformations I). However, most folate molecules are further modified in cells by successive additions of L-glutamate residues, forming folate polyglutamates (or folylpoly-γ-glutamates) (see folate polyglutamylation). Most of the glutamate residues are added by γ-carboxy-linked polyglutamylation via an amide linkage to the γ-carboxylate group of the folate or folate derivative. Since these isopeptide bonds are different from the more common α-carboxyl-linked amide bonds, they are not hydrolyzed by most peptidases or proteases. About This Pathway As vertebrates are not able to synthesize folate in vivo, they are absolutely dependent on nutritional sources, making folate a vitamin. Food folates exist mainly as the polyglutamylated forms N5-methyl-tetrahydrofolate (N5-methyl-H4PteGlun) and N10-formyl-tetrahydrofolate (N10-formyl-H4PteGlun) [PMID 405403]. In animals, during the absorption of food folates, which are usually polyglutamylated, the folate derivatives are hydrolyzed to a mono-glutamate level prior to transport by the enzyme EC 3.4.19.9, γ-glutamyl hydrolase. The monoglutamylated forms are then metabolized within the enterocyte into N5-methyl-tetrahydropteroyl mono-L-glutamate. This monoglutamyl folate coenzyme is the plasma form of the vitamin [PMID 13906633, 2736319], and is transported to peripheral tissues where it is demethylated by the vitamin B12-dependent EC 2.1.1.13, methionine synthase, to monoglutamyl tetrahydrofolate (H4PteGlu1). γ-Glutamyl hydrolases were characterized from multiple sources, and exhibit either endo- or exopeptidase activity, depending on the organism and tissue of origin [PMID 6547136]. In mammals they are often lysosomal with an acidic pH optimum [PMID 2174100]. The enzyme is often sulfhydryl and zinc dependent [PMID 2867095, 2341911], may be heavily glycosylated [PMID 1150668, 8343522], and has molecular mass between 50 and 150 kDa.
